# TFDP2
Organism: Homo sapiens
Evidence: text mining, prediction, high-throughput screens or automatic expansion of pathway diagrams; not curated as such by hand
Identifier: Q14188
Protein name: Transcription factor Dp-2

Text-mined or predicted regulation:
1. AHR (Aryl hydrocarbon receptor) induces transcription of TFDP2 [GEREDB; PMID 12417031]
2. TFDP2 (Transcription factor Dp-2) induces transcription of TFDP2 [ExTRI; PMID 24607859]
3. Transcription factors without a cited paper, each regulates transcription of TFDP2: BRF2, FOXK1, HMBOX1, MEIS2, NFYA, NFYB, TP73, ZEB2, ZNF384 [ReMap, DoRothEA confidence D]; CEBPA, CTCF, ETS1, FOS, FOXA1, FOXP1, GATA2, HNF4A, TAL1, TFAP2C [PAZAR, DoRothEA confidence D]; MITF [ARACNe-GTEx, PAZAR, DoRothEA confidence D]; RUNX1 [HOCOMOCO, JASPAR, PAZAR, DoRothEA confidence C]